One subsystem of KBase model GCF_001262075.1, a genome-scale metabolic model of Ottowia sp. oral taxon 894: 15 reactions and 12 genes.
The model file names no subsystems; reactions are grouped by the subsystem or pathway that their identifiers have in BiGG, VMH, KEGG or MetaCyc, so a group may be only a fragment of its pathway.

- 2-Oxoglutarate + N-Acetylornithine ⇌ L-Glutamate + 2-Acetamido-5-oxopentanoate in the cytosol. N2-Acetyl-L-ornithine:2-oxoglutarate aminotransferase (EC 2.6.1.11), encoded by ADJ79_RS02560.
- ATP + L-Glutamate ⇌ ADP + L-Glutamyl 5-phosphate in the cytosol. ATP:L-glutamate 5-phosphotransferase (EC 2.7.2.11), encoded by ADJ79_RS08150.
- NADPH + H+ + L-Glutamyl 5-phosphate → NADP + Phosphate + L-Glutamate5-semialdehyde in the cytosol. L-glutamate-5-semialdehyde:NADP+ 5-oxidoreductase (phosphorylating) (EC 1.2.1.41), encoded by ADJ79_RS06835.
- L-Glutamate5-semialdehyde → H2O + H+ + 1-Pyrroline-5-carboxylate in the cytosol. L-glutamate 5-semialdehyde dehydratase (spontaneous), no gene assigned.
- NADP + L-Proline ⇌ NADPH + 2 H+ + 1-Pyrroline-5-carboxylate in the cytosol. L-Proline:NADP+ 5-oxidoreductase (EC 1.5.1.2), encoded by ADJ79_RS03435.
- NAD + L-Proline ⇌ NADH + 2 H+ + 1-Pyrroline-5-carboxylate in the cytosol. L-Proline:NAD+ 5-oxidoreductase (EC 1.5.1.2), encoded by ADJ79_RS03435.
- Acetyl-CoA + L-Glutamate → CoA + H+ + N-Acetyl-L-glutamate in the cytosol. Acetyl-CoA:L-glutamate N-acetyltransferase (EC 2.3.1.1), encoded by ADJ79_RS03200 and ADJ79_RS06080.
- L-Glutamate + N-Acetylornithine ⇌ Ornithine + N-Acetyl-L-glutamate in the cytosol. N2-Acetyl-L-ornithine:L-glutamate N-acetyltransferase (EC 2.3.1.35), encoded by ADJ79_RS06080.
- Ornithine + H+ → CO2 + Putrescine in the cytosol. L-ornithine carboxy-lyase (putrescine-forming) (EC 4.1.1.17), encoded by ADJ79_RS09275.
- H2O + N-Acetylornithine ⇌ Acetate + Ornithine in the cytosol. N2-Acetyl-L-ornithine amidohydrolase (EC 3.5.1.14, 3.5.1.16), encoded by ADJ79_RS04590.
- Ornithine + Carbamoylphosphate → Phosphate + H+ + Citrulline in the cytosol. Carbamoyl-phosphate:L-ornithine carbamoyltransferase (EC 2.1.3.3), encoded by ADJ79_RS02565.
- ATP + N-Acetyl-L-glutamate ⇌ ADP + n-acetylglutamyl-phosphate in the cytosol. ATP:N-acetyl-L-glutamate 5-phosphotransferase (EC 2.7.2.8), encoded by ADJ79_RS05765.
- NADPH + H+ + n-acetylglutamyl-phosphate → NADP + Phosphate + 2-Acetamido-5-oxopentanoate in the cytosol. N-acetyl-L-glutamate-5-semialdehyde:NADP+ 5-oxidoreductase (phosphrylating) (EC 1.2.1.38), encoded by ADJ79_RS06510.
- L-Arginine + H+ → CO2 + Agmatine in the cytosol. L-arginine carboxy-lyase (agmatine-forming) (EC 4.1.1.19), encoded by ADJ79_RS09275.
- H2O + 3 H+ + Allophanate → 2 CO2 + 2 NH3 in the cytosol. Urea-1-carboxylate amidohydrolase (EC 3.5.1.54), encoded by ADJ79_RS08560.

Subsystem: Arginine and proline metabolism